A KEGG organism pathway
Organism: Enterobacter cancerogenus (Prokaryotes > Bacteria > Enterobacteria > Enterobacter)
Genes are placed on KEGG's reference pathway by orthology. The organism may not use every step.

Reactions
- Cyclohexane-1-carboxylate => trans-4-Hydroxycyclohexanecarboxylate. Cyclohexane-1-carboxylate + 2 Reduced ferredoxin + Oxygen + 2 H+ <=> trans-4-Hydroxycyclohexanecarboxylate + 2 Oxidized ferredoxin + H2O (R13327, EC 1.14.15.40). Catalysed by 3-phenylpropionate/trans-cinnamate dioxygenase ferredoxin reductase component: CWI88_03885; ferredoxin, 2Fe-2S: fdx (CWI88_05875).
- 2-Hydroxymuconate <=> gamma-Oxalocrotonate (R03966, EC 5.3.2.6). Catalysed by 4-oxalocrotonate tautomerase: CWI88_11215.
- 3-Oxoadipyl-CoA => Succinyl-CoA + Acetyl-CoA. Succinyl-CoA + Acetyl-CoA <=> CoA + 3-Oxoadipyl-CoA (R00829, EC 2.3.1.16). Catalysed by acetyl-CoA acyltransferase: fadI (CWI88_06515), fadA (CWI88_21655).
- 3-Hydroxypimeloyl-CoA => 3-Oxopimeloyl-CoA. 3-Hydroxypimeloyl-CoA + NAD+ <=> 3-Oxopimeloyl-CoA + NADH + H+ (R05305, EC 1.1.1.35). Catalysed by 3-hydroxyacyl-CoA dehydrogenase / enoyl-CoA hydratase / 3-hydroxybutyryl-CoA epimerase: fadJ (CWI88_06520); 3-hydroxyacyl-CoA dehydrogenase / enoyl-CoA hydratase / 3-hydroxybutyryl-CoA epimerase / enoyl-CoA isomerase: fadB (CWI88_21650).
- 3-Oxopimeloyl-CoA => Glutaryl-CoA. 3-Oxopimeloyl-CoA + CoA <=> Glutaryl-CoA + Acetyl-CoA (R05586, EC 2.3.1.16). Catalysed by acetyl-CoA acyltransferase: fadI, fadA.
- Crotonoyl-CoA => (S)-3-Hydroxybutanoyl-CoA. (S)-3-Hydroxybutanoyl-CoA <=> Crotonoyl-CoA + H2O (R03026, EC 4.2.1.17). Catalysed by enoyl-CoA hydratase: CWI88_12205; 3-hydroxyacyl-CoA dehydrogenase / enoyl-CoA hydratase / 3-hydroxybutyryl-CoA epimerase: fadJ; 3-hydroxyacyl-CoA dehydrogenase / enoyl-CoA hydratase / 3-hydroxybutyryl-CoA epimerase / enoyl-CoA isomerase: fadB.
- (S)-3-Hydroxybutanoyl-CoA => Acetoacetyl-CoA. (S)-3-Hydroxybutanoyl-CoA + NADP+ <=> Acetoacetyl-CoA + NADPH + H+ (R01976, EC 1.1.1.157). Catalysed by 3-hydroxybutyryl-CoA dehydrogenase: paaC (CWI88_12195).
- Acetoacetyl-CoA => Acetyl-CoA. 2 Acetyl-CoA <=> CoA + Acetoacetyl-CoA (R00238, EC 2.3.1.16, 2.3.1.9). Catalysed by acetyl-CoA C-acetyltransferase: CWI88_04210; acetyl-CoA acyltransferase: fadI, fadA.

Name of this pathway: Benzoate degradation - Enterobacter cancerogenus
KEGG pathway ecan00362
Class: Metabolism > Xenobiotics biodegradation and metabolism
